A KEGG organism pathway
Organism: Lysobacter capsici (Prokaryotes > Bacteria > other Gammaproteobacteria > Lysobacter)
Projected from a reference pathway through KEGG orthologs, so not all of it need apply to this organism.

Reaction sequence 1 (genes listed for only part of it):
(1) L-Aspartate => Iminoaspartate. Reaction R00481 or R07410 or R07407. No gene is listed for this step.
(2) Iminoaspartate => Quinolinate. Reaction R04292. No gene is listed for this step.
(3) Quinolinate => Nicotinate D-ribonucleotide. Nicotinate D-ribonucleotide + Diphosphate + CO2 <=> Quinolinate + 5-Phospho-alpha-D-ribose 1-diphosphate (R03348, EC 2.4.2.19). Catalysed by nicotinate-nucleotide pyrophosphorylase (carboxylating): nadC (LC55x_1615).
(4) Nicotinate D-ribonucleotide <=> Deamino-NAD+. ATP + Nicotinate D-ribonucleotide <=> Diphosphate + Deamino-NAD+ (R03005, EC 2.7.7.1, 2.7.7.18). Catalysed by nicotinate-nucleotide adenylyltransferase: nadD (LC55x_1798); bifunctional NMN adenylyltransferase/nudix hydrolase: LC55x_3801.
(5) Deamino-NAD+ => NAD+. ATP + Deamino-NAD+ + L-Glutamine + H2O <=> AMP + Diphosphate + NAD+ + L-Glutamate (R00257, EC 6.3.5.1). Catalysed by NAD+ synthase (glutamine-hydrolysing): nadE (LC55x_4250).

Further reactions:
Nicotinate D-ribonucleotide => Nicotinate D-ribonucleoside. Nicotinate D-ribonucleotide + H2O <=> Nicotinate D-ribonucleoside + Orthophosphate (R03346, EC 3.1.3.5). Catalysed by 5'-nucleotidase: LC55x_2813; 5'/3'-nucleotidase: surE (LC55x_3687).
Deamino-NAD+ => Nicotinate D-ribonucleotide. Deamino-NAD+ + H2O <=> AMP + Nicotinate D-ribonucleotide (R03004, EC 3.6.1.22, 3.6.1.9). Catalysed by NAD+ diphosphatase: nudC (LC55x_0839); nucleoside triphosphate diphosphatase: mazG (LC55x_4127).
NAD+ => Nicotinamide D-ribonucleotide. NAD+ + H2O <=> AMP + Nicotinamide D-ribonucleotide (R00103, EC 3.6.1.22, 3.6.1.9). Catalysed by NAD+ diphosphatase: nudC; nucleoside triphosphate diphosphatase: mazG.
Nicotinamide D-ribonucleotide <=> NAD+. ATP + Nicotinamide D-ribonucleotide <=> Diphosphate + NAD+ (R00137, EC 2.7.7.1, 2.7.7.18). Catalysed by nicotinate-nucleotide adenylyltransferase: nadD; bifunctional NMN adenylyltransferase/nudix hydrolase: LC55x_3801.
NAD+ => NADP+. ATP + NAD+ <=> ADP + NADP+ (R00104, EC 2.7.1.23). Catalysed by NAD+ kinase: LC55x_2816.
NAD+ => Nicotinamide. NAD+ + Histone N6-acetyl-L-lysine + H2O <=> Nicotinamide + Histone-L-lysine + O-Acetyl-ADP-ribose + H+ (R10633, EC 2.3.1.286). Catalysed by NAD-dependent protein deacetylase/lipoamidase: LC55x_4529.
NAD+ => Nicotinamide. NAD+ + Protein N6-acetyl-L-lysine + H2O <=> Nicotinamide + Protein lysine + O-Acetyl-ADP-ribose + H+ (R10634, EC 2.3.1.286). Catalysed by NAD-dependent protein deacetylase/lipoamidase: LC55x_4529.
NAD+ <=> NADP+. NADPH + NAD+ + H+ <=> NADP+ + NADH + H+ (R13176, EC 7.1.1.1). Catalysed by proton-translocating NAD(P)+ transhydrogenase subunit alpha: LC55x_4043, LC55x_4048; proton-translocating NAD(P)+ transhydrogenase subunit beta: pntB (LC55x_4042).
Nicotinamide D-ribonucleotide <=> Nicotinamide. Nicotinamide D-ribonucleotide + Diphosphate <=> Nicotinamide + 5-Phospho-alpha-D-ribose 1-diphosphate (R01271, EC 2.4.2.12). Catalysed by nicotinamide phosphoribosyltransferase: namPT (LC55x_3802).
Nicotinamide D-ribonucleotide => Nicotinate D-ribonucleotide. Nicotinamide D-ribonucleotide + H2O <=> Nicotinate D-ribonucleotide + Ammonia (R02322, EC 3.5.1.42). Catalysed by nicotinamide-nucleotide amidase: LC55x_2011.
Nicotinamide D-ribonucleotide => Nicotinamide-beta-riboside. Nicotinamide D-ribonucleotide + H2O <=> Nicotinamide-beta-riboside + Orthophosphate (R02323, EC 3.1.3.5). Catalysed by 5'-nucleotidase: LC55x_2813; 5'/3'-nucleotidase: surE.

Compounds on the reference map, across all species:
NAD+; NADP+; Pyruvate; Succinate; L-Aspartate; Glycerone phosphate; Fumarate; Nicotinamide; Propanoate; Succinate semialdehyde; Nicotinate; 4-Aminobutanoate; Nicotinamide D-ribonucleotide; Nicotine; Deamino-NAD+; 2,3-Dimethylmaleate; 6-Hydroxynicotinate; (S)-6-Hydroxynicotine; 2,5-Dihydroxypyridine; Nicotinate D-ribonucleotide; 6-Hydroxypseudooxynicotine; Maleic acid; Maleamate; Methylitaconate; 1-Methylnicotinamide; 2-Methyleneglutarate; (R)-6-Hydroxynicotine; 2,6-Dihydroxypyridine; Nicotinamide-beta-riboside; 2,3,6-Trihydroxypyridine; (2R,3S)-2,3-Dimethylmalate; Quinolinate; 6-Oxo-1,4,5,6-tetrahydronicotinate; Nicotinurate; Iminoaspartate; Nicotinate D-ribonucleoside; N1-Methyl-2-pyridone-5-carboxamide; N1-Methyl-4-pyridone-5-carboxamide; 1-Methylpyrrolinium; 2,6-Dihydroxynicotinate; 2,6-Dihydroxypseudooxynicotine; 4-Methylaminobutyrate; 2,6-Dihydroxy-N-methylmyosmine; Blue pigment; 2-Formylglutarate; (R)-Nicotine; (S)-2-(Hydroxymethyl)glutarate; N-Formylmaleamic acid; 4-Oxo-1-(3-pyridyl)-1-butanone; 3-Succinoylpyridine; 6-Hydroxy-3-succinoylpyridine; Pseudooxynicotine; 3,3'-Bipyridine-2,2',5,5',6,6'-hexol; 5-(N-Methyl-4,5-dihydro-1H-pyrrol-2-yl)pyridin-2-ol; N-Methylmyosmine

Name of this pathway: Nicotinate and nicotinamide metabolism - Lysobacter capsici
KEGG pathway lcp00760
Class: Metabolism > Metabolism of cofactors and vitamins

Related pathways:
Citrate cycle (TCA cycle); Alanine, aspartate and glutamate metabolism; Tryptophan metabolism; Pyruvate metabolism; C5-Branched dibasic acid metabolism
